Lelliottia_amnigena_S4_bc4_testmultiplegenomes (TheMEMOLab/SalmonMicrobialGenomeAtlas_SMGA): Lysine metabolism
Organism: Lelliottia amnigena
11 reactions and 10 genes.

1. dihydrodipicolinate synthase (DHDPS)
   L-Aspartate 4-semialdehyde + Pyruvate => 2,3-Dihydrodipicolinate + 2 H2O + H+  (cytosol)
   Genes: Lelliottia_amnigena_S4_bc4__testmultiplegenomes.RAST.CDS.1063

2. dihydrodipicolinate reductase (NADPH) (DHDPRy), EC 1.3.1.26
   2,3-Dihydrodipicolinate + H+ + NADPH => NADP+ + 2,3,4,5-Tetrahydrodipicolinate  (cytosol)
   Genes: Lelliottia_amnigena_S4_bc4__testmultiplegenomes.RAST.CDS.3050

3. 2,3,4,5-Tetrahydrodipicolinate:NAD+ oxidoreductase (THDPOR)
   NAD+ + 2,3,4,5-Tetrahydrodipicolinate <=> 2,3-Dihydrodipicolinate + H+ + NADH  (cytosol)
   Genes: Lelliottia_amnigena_S4_bc4__testmultiplegenomes.RAST.CDS.3050

4. tetrahydrodipicolinate succinylase (THDPS), EC 2.3.1.117
   H2O + Succinyl-CoA + 2,3,4,5-Tetrahydrodipicolinate => CoA + N-Succinyl-2-L-amino-6-oxoheptanedioate  (cytosol)
   Genes: Lelliottia_amnigena_S4_bc4__testmultiplegenomes.RAST.CDS.3174

5. succinyldiaminopimelate transaminase (SDPTA), EC 2.6.1.17
   2-Oxoglutarate + N-Succinyl-LL-2,6-diaminoheptanedioate <=> L-glutamate + N-Succinyl-2-L-amino-6-oxoheptanedioate  (cytosol)
   Genes: Lelliottia_amnigena_S4_bc4__testmultiplegenomes.RAST.CDS.1977 or Lelliottia_amnigena_S4_bc4__testmultiplegenomes.RAST.CDS.1978

6. L-2-Amino-6-oxopimelate conversion to 2,3,4,5-Tetrahydrodipicolinate (spontaneous) (L2A6ODs)
   L-2-Amino-6-oxopimelate => H2O + H+ + 2,3,4,5-Tetrahydrodipicolinate  (cytosol)

7. succinyl-diaminopimelate desuccinylase (SDPDS), EC 3.5.1.18
   H2O + N-Succinyl-LL-2,6-diaminoheptanedioate => LL-2,6-Diaminoheptanedioate + Succinate  (cytosol)
   Genes: Lelliottia_amnigena_S4_bc4__testmultiplegenomes.RAST.CDS.1055

8. diaminopimelate epimerase (DAPE), EC 5.1.1.7
   LL-2,6-Diaminoheptanedioate <=> meso-2,6-Diaminoheptanedioate  (cytosol)
   Genes: Lelliottia_amnigena_S4_bc4__testmultiplegenomes.RAST.CDS.2194

9. diaminopimelate decarboxylase (DAPDC), EC 4.1.1.20
   meso-2,6-Diaminoheptanedioate + H+ => CO2 + L-lysine  (cytosol)
   Genes: Lelliottia_amnigena_S4_bc4__testmultiplegenomes.RAST.CDS.1446

10. Lysine 2,3-aminomutase (EC 5.4.3.2) (LYSAM)
   L-lysine <=> (3S)-3,6-Diaminohexanoate  (cytosol)
   Genes: Lelliottia_amnigena_S4_bc4__testmultiplegenomes.RAST.CDS.2766

11. lysine decarboxylase (LYSDC), EC 4.1.1.18
   H+ + L-lysine => 1,5-Diaminopentane + CO2  (cytosol)
   Genes: Lelliottia_amnigena_S4_bc4__testmultiplegenomes.RAST.CDS.3196